Cysteine Metabolism in Corynebacterium mustelae DSM 45274
Subsystem of EMBL GEMs Corynebacterium mustelae DSM 45274, a genome-scale metabolic model of Corynebacterium mustelae DSM 45274. It holds 10 reactions and 13 genes.
The model file names no subsystems; reactions are grouped by the subsystem or pathway that their identifiers have in BiGG, VMH, KEGG or MetaCyc, so a group may be only a fragment of its pathway.

- Cys-Gly + H2O → L-Cysteine + Glycine in the cytosol. Alanyl aminopeptidase (cys-gly) (EC 3.4.13.18), encoded by WP_047261812.1 or WP_047262543.1 or WP_047262722.1.
- O-Acetyl-L-serine + Reduced thioredoxin + Thiosulfate ⇌ Acetate + L-Cysteine + H+ + Sulfite + Oxidized thioredoxin in the cytosol. Cysteine synthase  Thiosulfate (EC 2.5.1.47, 2.5.1.49, 4.2.99.8), encoded by WP_047262798.1.
- ATP + GTP + H2O + Sulfate → Adenosine 5'-phosphosulfate + GDP + Phosphate + Diphosphate in the cytosol. Sulfate adenyltransferase (EC 2.7.7.4), encoded by WP_047261124.1 or (WP_047262969.1 and WP_047262970.1).
- Adenosine 5'-phosphosulfate + ATP → ADP + H+ + 3'-Phosphoadenylyl sulfate in the cytosol. Adenylyl-sulfate kinase (EC 2.7.1.25), encoded by WP_047261743.1 or (WP_047262969.1 and WP_047262970.1).
- 3'-Phosphoadenylyl sulfate + Reduced thioredoxin → 2 H+ + Adenosine 3',5'-bisphosphate + Sulfite + Oxidized thioredoxin in the cytosol. Phosphoadenylyl-sulfate reductase (thioredoxin) (EC 1.8.4.8), encoded by WP_047262971.1 or WP_047263140.1 or WP_047263213.1.
- H2O + Adenosine 3',5'-bisphosphate → AMP + Phosphate in the cytosol. 3',5'-bisphosphate nucleotidase (EC 3.1.3.7), encoded by WP_047261540.1.
- Acetyl-CoA + L-Serine ⇌ O-Acetyl-L-serine + Coenzyme A in the cytosol. Serine O-acetyltransferase (EC 2.3.1.30), encoded by WP_047262799.1.
- O-Acetyl-L-serine + Hydrogen sulfide → Acetate + L-Cysteine + H+ in the cytosol. Cysteine synthase (EC 2.5.1.65), encoded by WP_047262798.1.
- O-Acetyl-L-serine + Hydrogen sulfide → Acetate + L-Cysteine in the cytosol. Cysteine synthase (EC 2.5.1.47, 2.5.1.65), encoded by WP_047262798.1.
- O-Acetyl-L-serine + Thiosulfate → Acetate + S-Sulfo-L-cysteine in the cytosol. O-acetyl-L-serine sulfhydrylase (EC 2.5.1.47), encoded by WP_047262798.1.

Genes: WP_047261743.1, WP_047262969.1, WP_047262970.1, WP_047262798.1, WP_047261812.1, WP_047262543.1, WP_047262722.1, WP_047261540.1, WP_047262971.1, WP_047263140.1, WP_047263213.1, WP_047261124.1, WP_047262799.1